Receptor: CG31145
Organism: Drosophila melanogaster
Protein name: Extracellular serine/threonine protein CG31145

Ligands in cell-cell communication lists:
1. BthD (Selenoprotein BthD): listed by FlyPhoneDB2; other; low rank; prediction
2. CG31145 (Extracellular serine/threonine protein CG31145): listed by FlyPhoneDB2; other; low rank; prediction
3. Ilp4 (Insulin-like peptide 4): listed by FlyPhoneDB2; other; low rank; prediction